Organism: Beggiatoa leptomitoformis. Proteins placed by automatic annotation (unreviewed entries).

Sub-pathway: 2-amino-4-hydroxy-6-hydroxymethyl-7,8-dihydropteridine diphosphate from 7,8-dihydroneopterin triphosphate
Step 3 of 4: dihydroneopterin aldolase (EC 4.1.2.25). Genes: folB (BLE401_01165, A0A2N9YIW2)
  7,8-dihydroneopterin = 6-hydroxymethyl-7,8-dihydropterin + glycolaldehyde [RHEA:10540]
Step 3 of 4: dihydroneopterin aldolase (EC 4.1.2.25); 7,8-dihydroneopterin epimerase (EC 5.1.99.8). Genes: folB (BLE401_09075, A0A2N9YEF9)
  7,8-dihydroneopterin = 6-hydroxymethyl-7,8-dihydropterin + glycolaldehyde [RHEA:10540]
  7,8-dihydroneopterin = 7,8-dihydromonapterin [RHEA:45328]

Sub-pathway: 7,8-dihydrofolate from 2-amino-4-hydroxy-6-hydroxymethyl-7,8-dihydropteridine diphosphate and 4-aminobenzoate
Step 1 of 2: dihydropteroate synthase (EC 2.5.1.15). Genes: folP (BLE401_10800, A0A2N9YF74)
  (7,8-dihydropterin-6-yl)methyl diphosphate + 4-aminobenzoate = 7,8-dihydropteroate + diphosphate [RHEA:19949]
Step 2 of 2: tetrahydrofolate synthase (EC 6.3.2.17); dihydrofolate synthase (EC 6.3.2.12). Genes: folC (BLE401_01160, A0A2N9YAE8)
  (6S)-5,6,7,8-tetrahydrofolyl-(gamma-L-Glu)(n) + L-glutamate + ATP = (6S)-5,6,7,8-tetrahydrofolyl-(gamma-L-Glu)(n+1) + ADP + phosphate + H(+) [RHEA:10580]
  7,8-dihydropteroate + L-glutamate + ATP = 7,8-dihydrofolate + ADP + phosphate + H(+) [RHEA:23584]
  10-formyltetrahydrofolyl-(gamma-L-Glu)(n) + L-glutamate + ATP = 10-formyltetrahydrofolyl-(gamma-L-Glu)(n+1) + ADP + phosphate + H(+) [RHEA:51904]
  (6R)-5,10-methylenetetrahydrofolyl-(gamma-L-Glu)(n) + L-glutamate + ATP = (6R)-5,10-methylenetetrahydrofolyl-(gamma-L-Glu)(n+1) + ADP + phosphate + H(+) [RHEA:51912]

Sub-pathway: 5,6,7,8-tetrahydrofolate from 7,8-dihydrofolate
Step 1 of 1: dihydrofolate reductase (EC 1.5.1.3). Genes: folA (BLE401_12045, A0A2N9YFT7)
  (6S)-5,6,7,8-tetrahydrofolate + NADP(+) = 7,8-dihydrofolate + NADPH + H(+) [RHEA:15009]

Not placed at a step:
Other members. Genes: folK (BLE401_09070, A0A2N9YEC2), folK (BLE401_15300, A0A2N9YHB8)

Pathway: tetrahydrofolate biosynthesis (cofactor biosynthesis) in Beggiatoa leptomitoformis.
